Dimethylallyl diphosphate biosynthesis in Ellagibacter isourolithinifaciens

Class: Isoprenoid biosynthesis. Proteins placed by automatic annotation (unreviewed entries).

Sub-pathway: dimethylallyl diphosphate from (2E)-4-hydroxy-3-methylbutenyl diphosphate
Step 1 of 1: 4-hydroxy-3-methylbut-2-enyl diphosphate reductase (EC 1.17.7.4). Genes: ispH (F8C90_04920, A0A6N6NNZ5)
  dimethylallyl diphosphate + 2 oxidized [2Fe-2S]-[ferredoxin] + H2O = (2E)-4-hydroxy-3-methylbut-2-enyl diphosphate + 2 reduced [2Fe-2S]-[ferredoxin] + 2 H(+) [RHEA:24825]
  isopentenyl diphosphate + 2 oxidized [2Fe-2S]-[ferredoxin] + H2O = (2E)-4-hydroxy-3-methylbut-2-enyl diphosphate + 2 reduced [2Fe-2S]-[ferredoxin] + 2 H(+) [RHEA:24488]
